A KEGG organism pathway
Organism: Drosophila sechellia (Eukaryotes > Animals > Insects > Diptera)
Genes are placed on KEGG's reference pathway by orthology. The organism may not use every step.

[Genes]
* mtSSB (6616922): single-stranded DNA-binding protein, mitochondrial [K03111]
* Pms2 (6609277): mismatch repair endonuclease PMS2 isoform X1 [K10858]
* Mlh1 (6608136): DNA mismatch repair protein Mlh1 [K08734]
* Msh6 (6605754): probable DNA mismatch repair protein Msh6 [K08737]
* spel1 (6611269): DNA mismatch repair protein spellchecker 1 [K08735]
* Gnf1 (6613882): replication factor [K10754]

Name of this pathway: Mismatch repair - Drosophila sechellia
KEGG pathway dse03430
Class: Genetic Information Processing > Replication and repair
